Organism: Maribellus luteus. Proteins placed by automatic annotation (unreviewed entries).

Sub-pathway: phosphatidylethanolamine from CDP-diacylglycerol
Step 2 of 2: phosphatidylserine decarboxylase (EC 4.1.1.65). Genes: psd (D1614_07000, A0A399T5V2)
  a 1,2-diacyl-sn-glycero-3-phospho-L-serine + H(+) = a 1,2-diacyl-sn-glycero-3-phosphoethanolamine + CO2 [RHEA:20828]

Pathway: phosphatidylethanolamine biosynthesis (phospholipid metabolism) in Maribellus luteus.
